A KEGG organism pathway
Organism: Fructilactobacillus ixorae (Prokaryotes > Bacteria > Bacilli > Fructilactobacillus)
The steps and any description are KEGG's general ones. This genome's genes are matched to them by orthology.

[Reaction sequence 1]
Step 1: beta-D-Glucose 6-phosphate => D-Glucono-1,5-lactone 6-phosphate. beta-D-Glucose 6-phosphate + NADP+ <=> D-Glucono-1,5-lactone 6-phosphate + NADPH + H+ (R02736, EC 1.1.1.363, 1.1.1.49). Catalysed by glucose-6-phosphate 1-dehydrogenase: zwf (M8332_00350). Alternatively: beta-D-Glucose 6-phosphate + NAD+ <=> D-Glucono-1,5-lactone 6-phosphate + NADH + H+ (R10907, EC 1.1.1.363). Catalysed by glucose-6-phosphate 1-dehydrogenase: zwf.
Step 2: D-Glucono-1,5-lactone 6-phosphate => 6-Phospho-D-gluconate. D-Glucono-1,5-lactone 6-phosphate + H2O <=> 6-Phospho-D-gluconate (R02035, EC 3.1.1.31). Catalysed by 6-phosphogluconolactonase: M8332_02045.
Step 3: 6-Phospho-D-gluconate => D-Ribulose 5-phosphate. 6-Phospho-D-gluconate + NADP+ <=> D-Ribulose 5-phosphate + CO2 + NADPH + H+ (R01528, EC 1.1.1.44). Catalysed by 6-phosphogluconate dehydrogenase: gndA (M8332_00345). Alternatively: 6-Phospho-D-gluconate + NAD+ <=> D-Ribulose 5-phosphate + CO2 + NADH + H+ (R10221, EC 1.1.1.343). Catalysed by 6-phosphogluconate dehydrogenase: gndA.

[Reaction sequence 2]
Step 1: D-Fructose 6-phosphate <=> D-arabino-Hex-3-ulose 6-phosphate. D-arabino-Hex-3-ulose 6-phosphate <=> D-Fructose 6-phosphate (R05339, EC 5.3.1.27). Catalysed by 6-phospho-3-hexuloisomerase: M8332_02215.
Step 2: D-arabino-Hex-3-ulose 6-phosphate <=> D-Ribulose 5-phosphate. D-Ribulose 5-phosphate + Formaldehyde <=> D-arabino-Hex-3-ulose 6-phosphate (R05338, EC 4.1.2.43). Catalysed by 3-hexulose-6-phosphate synthase: hxlA (M8332_02210).
Step 3: D-Ribulose 5-phosphate <=> D-Ribose 5-phosphate. D-Ribose 5-phosphate <=> D-Ribulose 5-phosphate (R01056, EC 5.3.1.6). Catalysed by ribose 5-phosphate isomerase A: rpiA (M8332_01580).

[Reaction sequence 3 (genes listed for only part of it)]
Step 1: beta-D-Glucose 6-phosphate => D-Glucono-1,5-lactone 6-phosphate. Reaction R02736 (zwf), as in step 1 of reaction sequence 1. Alternatively: Reaction R10907 (zwf), as in step 1 of reaction sequence 1.
Step 2: D-Glucono-1,5-lactone 6-phosphate => 6-Phospho-D-gluconate. Reaction R02035 (M8332_02045), as in step 2 of reaction sequence 1.
Step 3: 6-Phospho-D-gluconate => D-Ribulose 5-phosphate. Reaction R01528 (gndA), as in step 3 of reaction sequence 1. Alternatively: Reaction R10221 (gndA), as in step 3 of reaction sequence 1.
Step 4: D-Ribulose 5-phosphate <=> D-Xylulose 5-phosphate (R01529, EC 5.1.3.1). Catalysed by ribulose-phosphate 3-epimerase: rpe (M8332_03325).
Step 5: From the product of step 3: D-Ribulose 5-phosphate <=> D-Ribose 5-phosphate. Reaction R01056 (rpiA), as in step 3 of reaction sequence 2.
Step 6: D-Ribose 5-phosphate + D-Xylulose 5-phosphate <=> Sedoheptulose 7-phosphate + D-Glyceraldehyde 3-phosphate. Reaction R01641. No gene is listed for this step.
Step 7: Sedoheptulose 7-phosphate + D-Glyceraldehyde 3-phosphate <=> D-Erythrose 4-phosphate + D-Fructose 6-phosphate. Reaction R08575. No gene is listed for this step.
Step 8: D-Erythrose 4-phosphate + D-Xylulose 5-phosphate <=> D-Fructose 6-phosphate + D-Glyceraldehyde 3-phosphate. Reaction R01067. No gene is listed for this step.
Step 9: D-Fructose 6-phosphate <=> alpha-D-Glucose 6-phosphate. alpha-D-Glucose 6-phosphate <=> D-Fructose 6-phosphate (R13199, EC 5.3.1.9). Catalysed by glucose-6-phosphate isomerase: M8332_02260.
Step 10: alpha-D-Glucose 6-phosphate <=> beta-D-Glucose 6-phosphate (R02739, EC 5.3.1.9). Catalysed by glucose-6-phosphate isomerase: M8332_02260.

[Further reactions]
- D-Fructose 1,6-bisphosphate <=> D-Glyceraldehyde 3-phosphate. D-Fructose 1,6-bisphosphate <=> Glycerone phosphate + D-Glyceraldehyde 3-phosphate (R01068, EC 4.1.2.13). Catalysed by fructose-bisphosphate aldolase, class II: M8332_00235.
- D-Ribose 5-phosphate <=> 5-Phospho-alpha-D-ribose 1-diphosphate. ATP + D-Ribose 5-phosphate <=> AMP + 5-Phospho-alpha-D-ribose 1-diphosphate (R01049, EC 2.7.6.1). Catalysed by ribose-phosphate pyrophosphokinase: M8332_01345, M8332_04425.
- D-Xylulose 5-phosphate => D-Glyceraldehyde 3-phosphate. D-Xylulose 5-phosphate + Orthophosphate <=> Acetyl phosphate + D-Glyceraldehyde 3-phosphate + H2O (R01621, EC 4.1.2.9). Catalysed by xylulose-5-phosphate/fructose-6-phosphate phosphoketolase: M8332_06145.
- alpha-D-Glucose 6-phosphate <=> beta-D-Fructose 6-phosphate (R02740, EC 5.3.1.9). Catalysed by glucose-6-phosphate isomerase: M8332_02260.
- D-Gluconic acid => 6-Phospho-D-gluconate. ATP + D-Gluconic acid <=> ADP + 6-Phospho-D-gluconate (R01737, EC 2.7.1.12). Catalysed by gluconokinase: gntK (M8332_04915).
- D-Ribose <=> D-Ribose 5-phosphate. ATP + D-Ribose <=> ADP + D-Ribose 5-phosphate (R01051, EC 2.7.1.15). Catalysed by ribokinase: rbsK (M8332_05835).
- alpha-D-Ribose 1-phosphate <=> D-Ribose 5-phosphate (R01057, EC 5.4.2.2, 5.4.2.7). Catalysed by phosphoglucomutase: M8332_00650; phosphopentomutase: M8332_01080.
- beta-D-Glucose <=> D-Glucono-1,5-lactone. beta-D-Glucose + NAD+ <=> D-Glucono-1,5-lactone + NADH + H+ (R01520, EC 1.1.1.47). Catalysed by glucose 1-dehydrogenase: M8332_00480.
- beta-D-Glucose <=> D-Glucono-1,5-lactone. beta-D-Glucose + NADP+ <=> D-Glucono-1,5-lactone + NADPH + H+ (R01521, EC 1.1.1.47). Catalysed by glucose 1-dehydrogenase: M8332_00480.
- 2-Deoxy-D-ribose 1-phosphate <=> 2-Deoxy-D-ribose 5-phosphate (R02749, EC 5.4.2.7). Catalysed by phosphopentomutase: M8332_01080.
- Deoxyribose <=> 2-Deoxy-D-ribose 5-phosphate. 2-Deoxy-D-ribose 5-phosphate + ADP <=> Deoxyribose + ATP (R02750, EC 2.7.1.15). Catalysed by ribokinase: rbsK.

This pathway is Pentose phosphate pathway - Fructilactobacillus ixorae.
KEGG pathway fix00030
Class: Metabolism > Carbohydrate metabolism

[Modules complete in this genome]
- PRPP biosynthesis, ribose-5P => PRPP (M00005)
- Pentose phosphate pathway, oxidative phase, glucose-6P => ribulose-5P (M00006)
- Pentose phosphate pathway, archaea, fructose-6P => ribose-5P (M00580)
